FMN biosynthesis in Polarella glacialis

Class: Cofactor biosynthesis. Proteins placed by automatic annotation (unreviewed entries).

Other members. Genes: PGLA1383_LOCUS18163 (A0A813EGM9), PGLA1383_LOCUS56047 (A0A813HV63)
